Ubiquinone and other terpenoid-quinone biosynthesis in Treponema socranskii subsp paredis ATCC 35535
Subsystem of AGORA2 Treponema socranskii subsp paredis ATCC 35535, a genome-scale metabolic model of Treponema socranskii subsp paredis ATCC 35535, version 2.01. It holds 14 reactions.

1. Chorismate pyruvate lyase, EC 4.1.3.40
   chorismate => 4-hydroxybenzoate + Pyruvate  (cytosol)
   MetaNetX MNXR1161

2. Hydroxybenzoate octaprenyltransferase, EC 2.5.1.39
   4-hydroxybenzoate + all-trans-Octaprenyl diphosphate => 3-Octaprenyl-4-hydroxybenzoate + Diphosphate  (cytosol)
   MetaNetX MNXR55621

3. Octaprenyl-hydroxybenzoate decarboxylase, EC 4.1.1.-
   3-Octaprenyl-4-hydroxybenzoate + H+ => 2-Octaprenylphenol + CO2  (cytosol)
   MetaNetX MNXR3978

4. 2-Octaprenylphenol hydroxylase (anaerobic)
   2-Octaprenylphenol + 2 ATP + 3 H2O + NAD+ => 2-Octaprenyl-6-hydroxyphenol + 2 ADP + 3 H+ + NADH + 2 phosphate  (cytosol)
   MetaNetX MNXR3981

5. 2-octaprenyl-6-hydroxyphenol methylase, EC 2.1.1.222, 2.1.1.64
   2-Octaprenyl-6-hydroxyphenol + S-Adenosyl-L-methionine => 2-Octaprenyl-6-methoxyphenol + S-Adenosyl-L-homocysteine + H+  (cytosol)
   MetaNetX MNXR3953

6. 2-octaprenyl-6-methoxyphenol hydroxylase (anaerobic), EC 1.14.13.-
   2-Octaprenyl-6-methoxyphenol + 2 ATP + 3 H2O + NAD+ => 2-Octaprenyl-6-methoxy-1,4-benzoquinol + 2 ADP + 3 H+ + NADH + 2 phosphate  (cytosol)

7. 2-Octaprenyl-6-methoxy-benzoquinol methylase, EC 2.1.1.201
   2-Octaprenyl-6-methoxy-1,4-benzoquinol + S-Adenosyl-L-methionine => 2-Octaprenyl-3-methyl-6-methoxy- 1,4-benzoquinol + S-Adenosyl-L-homocysteine + H+  (cytosol)
   MetaNetX MNXR69584

8. 2-Octaprenyl-3-methyl-6-methoxy-1,4-benzoquinol hydroxylase (anaerobic), EC 1.14.13.-
   2-Octaprenyl-3-methyl-6-methoxy- 1,4-benzoquinol + 2 ATP + 3 H2O + NAD+ => 2-Octaprenyl-3-methyl-5-hydroxy-6-methoxy-1,4-benzoquinol + 2 ADP + 3 H+ + NADH + 2 phosphate  (cytosol)
   MetaNetX MNXR69587

9. 3-Dimethylubiquinonol 3-methyltransferase, EC 2.1.1.64
   2-Octaprenyl-3-methyl-5-hydroxy-6-methoxy-1,4-benzoquinol + S-Adenosyl-L-methionine => S-Adenosyl-L-homocysteine + H+ + Ubiquinol-8  (cytosol)
   MetaNetX MNXR1632

10. S-adenosylmethione:2-demthylmenaquinone methyltransferase (menaquinone 7), reversed, EC 2.1.1.163
   S-Adenosyl-L-homocysteine + H+ + Menaquinone 7 => 2-Demethylmenaquinone 7 + S-Adenosyl-L-methionine  (cytosol)
   MetaNetX MNXR81103

11. 1,4-dihydroxy-2-naphthoate polyprenyltransferase, EC 2.5.1.74
   2-Demethylmenaquinone 7 + CO2 + NADH + Diphosphate => 1,4-Dihydroxy-2-naphthoate + all-trans-Heptaprenyl diphosphate + NAD+  (cytosol)
   MetaNetX MNXR79883

12. 1,4-dihydroxy-2-naphthoate octaprenyltransferase, EC 2.5.1.74
   1,4-Dihydroxy-2-naphthoate + H+ + all-trans-Octaprenyl diphosphate => 2-Demethylmenaquinol 8 + CO2 + Diphosphate  (cytosol)
   MetaNetX MNXR55224

13. S-adenosylmethione:2-demthylmenaquinole methyltransferase (menaquinone 8), EC 2.1.1.163
   2-Demethylmenaquinol 8 + S-Adenosyl-L-methionine => S-Adenosyl-L-homocysteine + H+ + Menaquinol 8  (cytosol)
   MetaNetX MNXR710

14. S-adenosylmethione:2-demthylmenaquinone methyltransferase (menaquinone 8)
   2-Demethylmenaquinone 8 + S-Adenosyl-L-methionine <=> S-Adenosyl-L-homocysteine + H+ + Menaquinone 8  (cytosol)
   MetaNetX MNXR68360